Organism: Candidatus Rhodobacter oscarellae. Proteins placed by automatic annotation (unreviewed entries).

Sub-pathway: 2-hydroxy-3-oxobutyl phosphate from D-ribulose 5-phosphate
Step 1 of 1: 3,4-dihydroxy-2-butanone-4-phosphate synthase (EC 4.1.99.12). Genes: ribB (AIOL_002090, A0A0J9E322)
  D-ribulose 5-phosphate = (2S)-2-hydroxy-3-oxobutyl phosphate + formate + H(+) [RHEA:18457]

Sub-pathway: 5-amino-6-(D-ribitylamino)uracil from GTP
Step 1 of 4: GTP cyclohydrolase II (EC 3.5.4.25). Genes: ribA (AIOL_003596, A0A0J9GYT9)
  GTP + 4 H2O = 2,5-diamino-6-hydroxy-4-(5-phosphoribosylamino)-pyrimidine + formate + 2 phosphate + 3 H(+) [RHEA:23704]
Step 2 of 4: diaminohydroxyphosphoribosylaminopyrimidine deaminase (EC 3.5.4.26); 5-amino-6-(5-phosphoribosylamino)uracil reductase (EC 1.1.1.193). Genes: AIOL_003315 (A0A0J9E6M6)
  2,5-diamino-6-hydroxy-4-(5-phosphoribosylamino)-pyrimidine + H2O + H(+) = 5-amino-6-(5-phospho-D-ribosylamino)uracil + NH4(+) [RHEA:21868]
  5-amino-6-(5-phospho-D-ribitylamino)uracil + NADP(+) = 5-amino-6-(5-phospho-D-ribosylamino)uracil + NADPH + H(+) [RHEA:17845]

Sub-pathway: riboflavin from 2-hydroxy-3-oxobutyl phosphate and 5-amino-6-(D-ribitylamino)uracil
Step 1 of 2: 6,7-dimethyl-8-ribityllumazine synthase (EC 2.5.1.78). Genes: ribH (AIOL_002091, A0A0J9E2R5), ribH (AIOL_000586, A0A0J9ECP0)
  (2S)-2-hydroxy-3-oxobutyl phosphate + 5-amino-6-(D-ribitylamino)uracil = 6,7-dimethyl-8-(1-D-ribityl)lumazine + phosphate + 2 H2O + H(+) [RHEA:26152]

Pathway: riboflavin biosynthesis (cofactor biosynthesis) in Candidatus Rhodobacter oscarellae.
